Predicted complex BCS1L-CHMP4C
Organism: Homo sapiens
Complex Portal accession: CPX-11034

Components:
CHMP4C (Charged multivesicular body protein 4c, UniProt Q96CF2)
BCS1L (Mitochondrial chaperone BCS1, UniProt Q9Y276)

hu.MAP: huMAP3_05199.1
Evidence: machine learning method evidence used in automatic assertion (ECO:0008004)